Organism: Rhodococcus oxybenzonivorans. Proteins placed by automatic annotation (unreviewed entries).

Sub-pathway: L-homocysteine from O-succinyl-L-homoserine
Step 1 of 1. Genes: metZ (CBI38_07045, A0A2S2BS02)
  O-succinyl-L-homoserine + hydrogen sulfide = L-homocysteine + succinate [RHEA:27826]

Sub-pathway: L-homoserine from L-aspartate
Step 1 of 3: aspartate kinase (EC 2.7.2.4). Genes: CBI38_03150 (A0A2S2BQ32)
  L-aspartate + ATP = 4-phospho-L-aspartate + ADP [RHEA:23776]
Step 2 of 3: aspartate-semialdehyde dehydrogenase (EC 1.2.1.11). Genes: asd (CBI38_03155, A0A2S2BQ10)
  L-aspartate 4-semialdehyde + phosphate + NADP(+) = 4-phospho-L-aspartate + NADPH + H(+) [RHEA:24284]
Step 3 of 3: homoserine dehydrogenase (EC 1.1.1.3). Genes: CBI38_10540 (A0A2S2C3U1)
  L-homoserine + NAD(+) = L-aspartate 4-semialdehyde + NADH + H(+) [RHEA:15757]
  L-homoserine + NADP(+) = L-aspartate 4-semialdehyde + NADPH + H(+) [RHEA:15761]

Sub-pathway: L-methionine from L-homocysteine (MetH route)
Step 1 of 1: methionine synthase (EC 2.1.1.13). Genes: CBI38_13495 (A0A2S2BV26)
  (6S)-5-methyl-5,6,7,8-tetrahydrofolate + L-homocysteine = (6S)-5,6,7,8-tetrahydrofolate + L-methionine [RHEA:11172]

Sub-pathway: O-acetyl-L-homoserine from L-homoserine
Step 1 of 1: homoserine O-acetyltransferase (EC 2.3.1.31). Genes: metXA (CBI38_19590, A0A2S2BXS1)
  L-homoserine + acetyl-CoA = O-acetyl-L-homoserine + CoA [RHEA:13701]

Not placed at a step:
Other members. Genes: CBI38_07535 (A0A2S2BS45)

Pathway: L-methionine biosynthesis via de novo pathway (amino-acid biosynthesis) in Rhodococcus oxybenzonivorans.
